MapMan bin: Coenzyme metabolism > thiamine pyrophosphate biosynthesis > hydroxymethylpyrimidine diphosphate biosynthesis > bifunctional hydroxymethylpyrimidine kinase and thiamine-phosphate diphosphorylase (Th1)
Species: Oryza alta
Database: MapMan bin assignment (PLAZA 5.0)
Identifier: 7.2.1.2
Parent bin: Coenzyme metabolism > thiamine pyrophosphate biosynthesis > hydroxymethylpyrimidine diphosphate biosynthesis

Genes assigned to this bin (2):
- GWHGAZTO065901
- GWHGAZTO014335
